GMP biosynthesis in Legionella nautarum

Class: Purine metabolism. Proteins placed by automatic annotation (unreviewed entries).

Sub-pathway: GMP from XMP (L-Gln route)
Step 1 of 1: GMP synthase (glutamine-hydrolyzing) (EC 6.3.5.2). Genes: guaA (Lnau_1100, A0A0W0WV12)
  XMP + L-glutamine + ATP + H2O = GMP + L-glutamate + AMP + diphosphate + 2 H(+) [RHEA:11680]
